S-adenosyl-L-methionine biosynthesis in Streptomyces tsukubensis NRRL18488

Class: Amino-acid biosynthesis. Proteins placed by automatic annotation (unreviewed entries).

Sub-pathway: S-adenosyl-L-methionine from L-methionine
Step 1 of 1: methionine adenosyltransferase (EC 2.5.1.6). Genes: metK (STSU_029705, I2MV86)
  L-methionine + ATP + H2O = S-adenosyl-L-methionine + phosphate + diphosphate [RHEA:21080]
